# Glyoxylate and dicarboxylate metabolism - Clostridium beijerinckii NCIMB 8052
KEGG pathway cbe00630
Organism: Clostridium beijerinckii NCIMB 8052 (Prokaryotes > Bacteria > Clostridia > Clostridium)
Derived from the reference map by orthology, which does not show that the pathway is active here.
Class: Metabolism > Carbohydrate metabolism

Reactions
Acetyl-CoA => Acetoacetyl-CoA. 2 Acetyl-CoA <=> CoA + Acetoacetyl-CoA (R00238, EC 2.3.1.9). Catalysed by acetyl-CoA C-acetyltransferase: Cbei_0411, Cbei_3630.
(R)-3-Hydroxybutanoyl-CoA => Crotonoyl-CoA. (R)-3-Hydroxybutanoyl-CoA <=> Crotonoyl-CoA + H2O (R03027, EC 4.2.1.55). Catalysed by 3-hydroxybutyryl-CoA dehydratase: Cbei_2038, Cbei_4279, Cbei_3349.
2-Phosphoglycolate => Glycolate. 2-Phosphoglycolate + H2O <=> Glycolate + Orthophosphate (R01334, EC 3.1.3.18). Catalysed by phosphoglycolate phosphatase: Cbei_2326, Cbei_3741.
Glycine => L-Serine. 5,10-Methylenetetrahydrofolate + Glycine + H2O <=> Tetrahydrofolate + L-Serine (R00945, EC 2.1.2.1). Catalysed by glycine hydroxymethyltransferase: Cbei_1868.
Citrate <=> cis-Aconitate. Citrate <=> cis-Aconitate + H2O (R01325, EC 4.2.1.3). Catalysed by aconitate hydratase: Cbei_0070.
cis-Aconitate <=> Isocitrate. Isocitrate <=> cis-Aconitate + H2O (R01900, EC 4.2.1.3). Catalysed by aconitate hydratase: Cbei_0070.
L-Glutamate => L-Glutamine. ATP + L-Glutamate + Ammonia <=> ADP + Orthophosphate + L-Glutamine (R00253, EC 6.3.1.2). Catalysed by glutamine synthetase: Cbei_0444, Cbei_4206.
D-Glycerate <=> 2-Hydroxy-3-oxopropanoate. D-Glycerate + NAD+ <=> 2-Hydroxy-3-oxopropanoate + NADH + H+ (R01745, EC 1.1.1.60). Catalysed by 2-hydroxy-3-oxopropionate reductase: Cbei_1311.
D-Glycerate <=> 2-Hydroxy-3-oxopropanoate. D-Glycerate + NADP+ <=> 2-Hydroxy-3-oxopropanoate + NADPH + H+ (R01747, EC 1.1.1.60). Catalysed by 2-hydroxy-3-oxopropionate reductase: Cbei_1311.
D-Glycerate => 2-Phospho-D-glycerate. D-Glycerate + ATP <=> 2-Phospho-D-glycerate + ADP (R08572, EC 2.7.1.165). Catalysed by glycerate 2-kinase: Cbei_4479.
4-Hydroxy-2-oxoglutarate <=> Pyruvate + Glyoxylate (R00470, EC 4.1.3.42). Catalysed by 2-dehydro-3-deoxyphosphogluconate aldolase / (4S)-4-hydroxy-2-oxoglutarate aldolase: Cbei_0462, Cbei_2201, Cbei_1836.
Ethylene glycol <=> Glycolaldehyde. Ethylene glycol + NAD+ <=> Glycolaldehyde + NADH + H+ (R01781, EC 1.1.1.77). Catalysed by lactaldehyde reductase: Cbei_0455.

Compounds on the reference map, across all species
Oxygen; CO2; Ammonia; Pyruvate; Acetyl-CoA; L-Glutamate; 2-Oxoglutarate; Hydrogen peroxide; Acetate; Oxaloacetate; Glycine; Succinate; Glyoxylate; Formate; L-Glutamine; L-Serine; Succinyl-CoA; Propanoyl-CoA; Glycerone phosphate; Butanoyl-CoA; (S)-Malate; Citrate; Glycolate; Hydroxypyruvate; 3-Phospho-D-glycerate; Oxalate; D-Glycerate; Glycolaldehyde; Isocitrate; Oxalyl-CoA; Acetoacetyl-CoA; cis-Aconitate; meso-Tartaric acid; 2-Phospho-D-glycerate; (S)-Methylmalonyl-CoA; Formyl-CoA; Crotonoyl-CoA; Pentanoyl-CoA; (R,R)-Tartaric acid; Dihydroxyfumarate; 2-Phosphoglycolate; 4-Hydroxy-2-oxoglutarate; 2-Hydroxy-3-oxopropanoate; D-Ribulose 1,5-bisphosphate; (R)-Methylmalonyl-CoA; Ethylene glycol; Mesaconate; 3-Ethylmalate; 3-Oxalomalate; 3-Propylmalate; Formyl phosphate; 2-Hydroxy-3-oxoadipate; 2-Hydroxy-3-oxosuccinate; trans-2,3-Epoxysuccinate; (R)-3-Hydroxybutanoyl-CoA; L-threo-3-Methylaspartate; L-Malyl-CoA; L-erythro-3-Methylmalyl-CoA; 2-Methylfumaryl-CoA; N-Formylderivatives; (2S)-Ethylmalonyl-CoA; (2S)-Methylsuccinyl-CoA; (2R)-Ethylmalonyl-CoA; D-Ribulose 1-phosphate

Related pathways
Glycolysis / Gluconeogenesis; Citrate cycle (TCA cycle); Pentose phosphate pathway; Ascorbate and aldarate metabolism; Fatty acid degradation; Purine metabolism; Alanine, aspartate and glutamate metabolism; Glycine, serine and threonine metabolism; Pyruvate metabolism; Vitamin B6 metabolism; Nitrogen metabolism
